Pathway: Tryptophan metabolism - Geobacillus zalihae
KEGG pathway gza00380
Organism: Geobacillus zalihae (Prokaryotes > Bacteria > Bacilli > Geobacillus)
The steps and any description are KEGG's general ones. This genome's genes are matched to them by orthology.
Class: Metabolism > Amino acid metabolism

[Reactions]
  L-Formylkynurenine => L-Kynurenine. L-Formylkynurenine + H2O <=> Formate + L-Kynurenine (R01959, EC 3.5.1.9). Catalysed by arylformamidase: IC807_07780.
  2-Amino-3-carboxymuconate semialdehyde => 2-Aminomuconate semialdehyde. 2-Amino-3-carboxymuconate semialdehyde <=> 2-Aminomuconate semialdehyde + CO2 (R04323, EC 4.1.1.45). Catalysed by aminocarboxymuconate-semialdehyde decarboxylase: IC807_03340.
  2-Aminomuconate semialdehyde => 2-Aminomuconate. 2-Aminomuconate semialdehyde + NAD+ + H2O <=> 2-Aminomuconate + H+ + NADH (R03889, EC 1.2.1.32). Catalysed by aminomuconate-semialdehyde/2-hydroxymuconate-6-semialdehyde dehydrogenase: IC807_03350.
  3-Hydroxyanthranilate => Cinnavalininate. 2 3-Hydroxyanthranilate + 4 Oxygen <=> Cinnavalininate + 2 Superoxide + 2 Hydrogen peroxide + 2 H+ (R02670, EC 1.11.1.21). Catalysed by catalase-peroxidase: katG (IC807_04555).
  Indole-3-acetaldehyde => Indole-3-acetate. Indole-3-acetaldehyde + NAD+ + H2O <=> Indole-3-acetate + NADH + H+ (R02678, EC 1.2.1.3). Catalysed by aldehyde dehydrogenase (NAD+): IC807_03410, IC807_06170.
  L-Tryptophan => Indolepyruvate. L-Tryptophan + H2O + Oxygen <=> Indolepyruvate + Ammonia + Hydrogen peroxide (R00677, EC 1.4.3.2). Catalysed by L-amino-acid oxidase: IC807_15060.
  Formylanthranilate => Anthranilate. Formylanthranilate + H2O <=> Formate + Anthranilate (R00988, EC 3.5.1.9). Catalysed by arylformamidase: IC807_07780.
  2-Oxoadipate => Glutaryl-CoA. 2-Oxoadipate + CoA + NAD+ <=> Glutaryl-CoA + CO2 + NADH + H+ (R01933, EC 1.2.1.-). Catalysed by dihydrolipoyl dehydrogenase: lpdA (IC807_00965), lpdA (IC807_02760), lpdA (IC807_08045); 2-oxoglutarate dehydrogenase E2 component (dihydrolipoamide succinyltransferase): odhB (IC807_00790).
  Crotonoyl-CoA => (S)-3-Hydroxybutanoyl-CoA. (S)-3-Hydroxybutanoyl-CoA <=> Crotonoyl-CoA + H2O (R03026, EC 4.2.1.17). Catalysed by enoyl-CoA hydratase: IC807_06180.
  Acetoacetyl-CoA => Acetyl-CoA. 2 Acetyl-CoA <=> CoA + Acetoacetyl-CoA (R00238, EC 2.3.1.9). Catalysed by acetyl-CoA C-acetyltransferase: IC807_04355, IC807_13015.
  5-Hydroxy-N-formylkynurenine => 5-Hydroxykynurenine. 5-Hydroxy-N-formylkynurenine + H2O <=> 5-Hydroxykynurenine + Formate (R04911, EC 3.5.1.9). Catalysed by arylformamidase: IC807_07780.
  5-Hydroxyindoleacetaldehyde => 5-Hydroxyindoleacetate. 5-Hydroxyindoleacetaldehyde + NAD+ + H2O <=> 5-Hydroxyindoleacetate + H+ + NADH (R04903, EC 1.2.1.3). Catalysed by aldehyde dehydrogenase (NAD+): IC807_03410, IC807_06170.
